Organism: Saccharum spontaneum
Source: MapMan bin assignment (PLAZA 5.0)

Genes assigned to this bin (2):
- Sspon.04G0011740-1A
- Sspon.04G0011740-2C

MapMan bin: Amino acid metabolism > biosynthesis > pyruvate family > pyruvate-derived amino acids > acetolactate synthase complex > catalytic subunit
Identifier: 4.1.3.2.1.1
Parent bin: Amino acid metabolism > biosynthesis > pyruvate family > pyruvate-derived amino acids > acetolactate synthase complex
